A KEGG organism pathway
Organism: Polystyrenella longa (Prokaryotes > Bacteria > Planctomycetota > Polystyrenella)
Genes are placed on KEGG's reference pathway by orthology. The organism may not use every step.

[Reaction sequence 1]
(1) Pyruvate + Thiamin diphosphate => 2-(alpha-Hydroxyethyl)thiamine diphosphate. Pyruvate + Thiamin diphosphate <=> 2-(alpha-Hydroxyethyl)thiamine diphosphate + CO2 (R00014, EC 1.2.4.1). Catalysed by pyruvate dehydrogenase E1 component: aceE (Pla110_36240).
(2) 2-(alpha-Hydroxyethyl)thiamine diphosphate + Enzyme N6-(lipoyl)lysine <=> [Dihydrolipoyllysine-residue acetyltransferase] S-acetyldihydrolipoyllysine + Thiamin diphosphate (R03270, EC 1.2.4.1). Catalysed by pyruvate dehydrogenase E1 component: aceE.
(3) [Dihydrolipoyllysine-residue acetyltransferase] S-acetyldihydrolipoyllysine <=> Acetyl-CoA + Enzyme N6-(dihydrolipoyl)lysine. Acetyl-CoA + Enzyme N6-(dihydrolipoyl)lysine <=> CoA + [Dihydrolipoyllysine-residue acetyltransferase] S-acetyldihydrolipoyllysine (R02569, EC 2.3.1.12). Catalysed by pyruvate dehydrogenase E2 component (dihydrolipoyllysine-residue acetyltransferase): aceF (Pla110_36230).
  Alternative to steps 1-3: Pyruvate => Acetyl-CoA. Pyruvate + CoA + NAD+ <=> Acetyl-CoA + CO2 + NADH + H+ (R00209, EC 1.2.1.104). Catalysed by pyruvate dehydrogenase E1 component: aceE; dihydrolipoyl dehydrogenase: lpd (Pla110_26690), lpdA (Pla110_36220); pyruvate dehydrogenase E2 component (dihydrolipoyllysine-residue acetyltransferase): aceF. Alternatively: 2 Reduced ferredoxin + Acetyl-CoA + CO2 + 2 H+ <=> 2 Oxidized ferredoxin + Pyruvate + CoA (R01196, EC 1.2.7.11). Catalysed by 2-oxoglutarate/2-oxoacid ferredoxin oxidoreductase subunit alpha: korA (Pla110_25450); 2-oxoglutarate/2-oxoacid ferredoxin oxidoreductase subunit beta: korB (Pla110_25460).
(4) Enzyme N6-(dihydrolipoyl)lysine <=> Enzyme N6-(lipoyl)lysine. Enzyme N6-(dihydrolipoyl)lysine + NAD+ <=> Enzyme N6-(lipoyl)lysine + NADH + H+ (R07618, EC 1.8.1.4). Catalysed by dihydrolipoyl dehydrogenase: lpd, lpdA.

[Reaction sequence 2]
(1) Acetyl-CoA <=> Acetyl phosphate. Acetyl-CoA + Orthophosphate <=> CoA + Acetyl phosphate (R00230, EC 2.3.1.8). Catalysed by putative phosphotransacetylase: pduL (Pla110_05730).
(2) Acetyl phosphate <=> Acetate. ATP + Acetate <=> ADP + Acetyl phosphate (R00315, EC 2.7.2.1). Catalysed by acetate kinase: ackA (Pla110_05760).

[Further reactions]
  Pyruvate <=> Phosphoenolpyruvate. ATP + Pyruvate + Orthophosphate <=> AMP + Phosphoenolpyruvate + Diphosphate (R00206, EC 2.7.9.1). Catalysed by pyruvate, orthophosphate dikinase: ppdK (Pla110_15290).
  Oxaloacetate <=> (S)-Malate. (S)-Malate + NAD+ <=> Oxaloacetate + NADH + H+ (R00342, EC 1.1.1.37). Catalysed by malate dehydrogenase: mdh_1 (Pla110_03870).
  Phosphoenolpyruvate => Pyruvate. ATP + Pyruvate <=> ADP + Phosphoenolpyruvate (R00200, EC 2.7.1.40). Catalysed by pyruvate kinase: pyk (Pla110_20880).
  Acetyl phosphate => Acetate. Acetyl phosphate + H2O <=> Acetate + Orthophosphate (R00317, EC 3.6.1.7). Catalysed by acylphosphatase: yccX (Pla110_29630).
  Acetate <=> Acetyl adenylate. ATP + Acetate <=> Diphosphate + Acetyl adenylate (R00316, EC 6.2.1.1). Catalysed by acetyl-CoA synthetase: acsA (Pla110_39700).
  Acetyl adenylate <=> Acetyl-CoA. Acetyl adenylate + CoA <=> AMP + Acetyl-CoA (R00236, EC 6.2.1.1). Catalysed by acetyl-CoA synthetase: acsA.
  Pyruvate => Oxaloacetate. ATP + Pyruvate + HCO3- <=> ADP + Orthophosphate + Oxaloacetate (R00344, EC 6.4.1.1). Catalysed by pyruvate carboxylase: cfiB (Pla110_30720).
  Acetyl-CoA => Malonyl-CoA. ATP + Acetyl-CoA + HCO3- <=> ADP + Orthophosphate + Malonyl-CoA (R00742, EC 6.4.1.2). Catalysed by acetyl-CoA carboxylase, biotin carboxylase subunit: accC (Pla110_44700); acetyl-CoA carboxylase carboxyl transferase subunit alpha: accA (Pla110_15820); acetyl-CoA carboxylase carboxyl transferase subunit beta: accD (Pla110_45100); acetyl-CoA carboxylase biotin carboxyl carrier protein: accB (Pla110_44690).
  Acetyl-CoA <=> Acetate. Acetyl-CoA + Propanoate <=> Acetate + Propanoyl-CoA (R00928, EC 2.8.3.1). Catalysed by propionate CoA-transferase: ydiF (Pla110_28290).
  Acetyl-CoA => alpha-Isopropylmalate. alpha-Isopropylmalate + CoA <=> Acetyl-CoA + 3-Methyl-2-oxobutanoic acid + H2O (R01213, EC 2.3.3.13). Catalysed by 2-isopropylmalate synthase: leuA_1 (Pla110_20360), leuA_2 (Pla110_20910), leuA_3 (Pla110_40240), leuA_4 (Pla110_45270).
  (R)-Lactate <=> Pyruvate. (R)-Lactate + NAD+ <=> Pyruvate + NADH + H+ (R00704, EC 1.1.1.28). Catalysed by D-lactate dehydrogenase: ldhA (Pla110_05410).
  Oxaloacetate <=> Phosphoenolpyruvate. ATP + Oxaloacetate <=> ADP + Phosphoenolpyruvate + CO2 (R00341, EC 4.1.1.49). Catalysed by phosphoenolpyruvate carboxykinase (ATP): pckA (Pla110_03260).
  Phosphoenolpyruvate => Pyruvate. Nucleoside triphosphate + Pyruvate <=> NDP + Phosphoenolpyruvate (R02320, EC 2.7.1.40). Catalysed by pyruvate kinase: pyk.
  (S)-Malate <=> Fumarate. (S)-Malate <=> Fumarate + H2O (R01082, EC 4.2.1.2). Catalysed by fumarate hydratase, class II: fumC (Pla110_08980).
  (S)-Lactate <=> Pyruvate. (S)-Lactate + NAD+ <=> Pyruvate + NADH + H+ (R00703, EC 1.1.1.27). Catalysed by L-lactate dehydrogenase: ldhB (Pla110_05840).
  (S)-Lactate <=> (R)-Lactate (R01450, EC 5.1.2.1). Catalysed by lactate racemase: Pla110_37150.
  Acetaldehyde <=> Acetate. Acetaldehyde + NAD+ + H2O <=> Acetate + NADH + H+ (R00710, EC 1.2.1.3). Catalysed by aldehyde dehydrogenase (NAD+): puuC (Pla110_26300).
  (R)-S-Lactoylglutathione => (R)-Lactate. (R)-S-Lactoylglutathione + H2O <=> Glutathione + (R)-Lactate (R01736, EC 3.1.2.6). Catalysed by hydroxyacylglutathione hydrolase: baeB_1 (Pla110_07470), baeB_2 (Pla110_17960), blh_2 (Pla110_43390).

[Compounds on the reference map, across all species]
Pyruvate; Acetyl-CoA; Acetate; Oxaloacetate; Succinate; Formate; Thiamin diphosphate; Phosphoenolpyruvate; Malonyl-CoA; Acetaldehyde; Fumarate; (S)-Malate; (S)-Lactate; Acetyl phosphate; (R)-Lactate; Acetoacetyl-CoA; (S)-Lactaldehyde; Ethanol; Methylglyoxal; (R)-Lactaldehyde; (R)-2-Hydroxybutane-1,2,4-tricarboxylate; (R)-2-Ethylmalate; alpha-Isopropylmalate; Acetylenedicarboxylate; (R)-S-Lactoylglutathione; 2-Hydroxyethylenedicarboxylate; 2-(alpha-Hydroxyethyl)thiamine diphosphate; Acetyl adenylate; 2-Propylmalate; Enzyme N6-(lipoyl)lysine; Enzyme N6-(dihydrolipoyl)lysine; [Dihydrolipoyllysine-residue acetyltransferase] S-acetyldihydrolipoyllysine

Name of this pathway: Pyruvate metabolism - Polystyrenella longa
KEGG pathway plon00620
Class: Metabolism > Carbohydrate metabolism

[Modules complete in this genome]
  Phosphate acetyltransferase-acetate kinase pathway, acetyl-CoA => acetate (M00579)
  Pyruvate oxidation, pyruvate => acetyl-CoA (M00307)

[Related pathways]
  Glycolysis / Gluconeogenesis; Citrate cycle (TCA cycle); Fatty acid biosynthesis; Alanine, aspartate and glutamate metabolism; Glycine, serine and threonine metabolism; Valine, leucine and isoleucine biosynthesis; Lysine biosynthesis; Glyoxylate and dicarboxylate metabolism; Propanoate metabolism; Butanoate metabolism; Nicotinate and nicotinamide metabolism
